Glycogen biosynthesis in Mycosarcoma maydis

Class: Glycan biosynthesis. Proteins placed by automatic annotation (unreviewed entries).

Member: glycogen(starch) synthase (EC 2.4.1.11). Genes: UMAG_01009 (A0A0D1CXN2)
  [(1->4)-alpha-D-glucosyl](n) + UDP-alpha-D-glucose = [(1->4)-alpha-D-glucosyl](n+1) + UDP + H(+) [RHEA:18549]
Other members. Genes: UMAG_04470 (A0A0D1CKM8)
